Acylcarnitine 3-methylbut-2-enoylcarnitine (SMP0123330, PW124786)

Organism: Homo sapiens
Category: Metabolite Pathway / Metabolic

Description
3-methylbut-2-enoylcarnitine is an acylcarnitine. The general role of acylcarnitines is to transport acyl-groups, organic acids and fatty acids, from the cytoplasm into the mitochondria so that they can be broken down to produce energy. As part of this process, 3-methylbut-2-enoic acid is first transported into the cell via the long-chain fatty acid transport protein 1 (FATP1). Once inside the cell it undergoes a reaction to form an acyl-CoA derivative called 3-methylbut-2-enoyl-CoA. This reaction is facilitated by the long-chain fatty-acid CoA ligase 1 protein, which adds a CoA moiety to appropriate acyl groups. Many acyl-CoA groups will then further react with other zwitterionic compounds such as carnitine (to form acylcarnitines) and amino acids (to form acyl amides). The carnitine needed to form acylcarnitines inside the cell is transported into the cell by the organic cation/carnitine transporter 2. In forming an acylcarnitine derivative, 3-methylbut-2-enoyl-CoA reacts with L-carnitine to form 3-methylbut-2-enoylcarnitine. This reaction is catalyzed by carnitine O-palmitoyltransferase. This enzyme resides in the mitochondrial outer membrane. While this reaction takes place, the 3-methylbut-2-enoylcarnitine is moved into the mitochondrial intermembrane space. Following the reaction, the newly synthesized acylcarnitine is transported into the mitochondrial matrix by a mitochondrial carnitine/acylcarnitine carrier protein found in the mitochondrial inner membrane. Once in the matrix, 3-methylbut-2-enoylcarnitine can react with the carnitine O-palmitoyltransferase 2 enzyme found in the mitochondrial inner membrane to once again form 3-methylbut-2-enoyl-CoA and L-carnitine. 3-methylbut-2-enoyl-CoA then enters into the mitochondrial beta-oxidation pathway to form aceytl-CoA. Acetyl-CoA can go on to enter the TCA cycle, or it can react with L-carnitine to form L-acetylcarnitine in a reaction catalyzed by Carnitine O-acetyltransferase. This reaction can occur in both directions, and L-acetylcarnitine and CoA can react to form acetyl-CoA and L-carnitine in certain circumstances. Finally, acetyl-CoA in the cytosol can be catalyzed by acetyl-CoA carboxylase 1 to form malonyl-CoA, which inhibits the action of carnitine O-palmitoyltransferase 1, thereby preventing 3-methylbut-2-enoylcarnitine from forming and thereby preventing it from being transported into the mitochondria.

Reactions among these elements
1. Malonyl-CoA => Acetyl-CoA + Carbon dioxide; catalysed by Malonyl-CoA decarboxylase, mitochondrial (MLYCD)
2. Acetyl-CoA + L-Carnitine <=> L-Acetylcarnitine + Coenzyme A; catalysed by Carnitine O-acetyltransferase (CRAT)
3. L-Acetylcarnitine + L-Carnitine => Acetyl-CoA + Coenzyme A; catalysed by Carnitine O-acetyltransferase (CRAT)
4. Acetyl-CoA => Malonyl-CoA; catalysed by Acetyl-CoA carboxylase 1 (ACACA)

Proteins
Carnitine O-palmitoyltransferase 1, liver isoform (CPT1A, P50416); Long-chain fatty acid transport protein 1 (SLC27A1, Q6PCB7); Mitochondrial carnitine/acylcarnitine carrier protein (SLC25A20, O43772); Long-chain-fatty-acid--CoA ligase 1 (ACSL1, P33121); Acetyl-CoA carboxylase 1 (ACACA, Q13085); Malonyl-CoA decarboxylase, mitochondrial (MLYCD, O95822); Carnitine O-palmitoyltransferase 2, mitochondrial (CPT2, P23786); Carnitine O-acetyltransferase (CRAT, P43155); Transporter

Genes in the diagram
SLC22A5

Compounds and other labels in the diagram
Acetyl-CoA; Adenosine monophosphate; Adenosine triphosphate; Biotin; Carbon dioxide; Coenzyme A; Fatty Acids; L-Acetylcarnitine; L-Carnitine; Magnesium; Malonyl-CoA; Manganese; Pyrophosphate

References
PMID 1607358, PMID 8584017, PMID 14702039, PMID 12189492, PMID 7892212